Cationic antimicrobial peptide (CAMP) resistance - Aquimarina muelleri
KEGG pathway amue01503
Organism: Aquimarina muelleri (Prokaryotes > Bacteria > Bacteroidota > Aquimarina)
Derived from the reference map by orthology, which does not show that the pathway is active here.
Only part of this genome's gene assignments is listed here.
Class: Human Diseases > Drug resistance: antimicrobial

Cationic antimicrobial peptides (CAMPs) play an important role in host defense against microbial infection and are key components of the innate immune response. These are found among all classes of life ranging from prokaryotes to humans. In addition to the natural peptides, thousands of synthetic variants have been produced. CAMPs weaken the integrity of the bacterial inner and outer membranes and subsequently kill bacterial cells. On the other hand, bacteria have developed a number of mechanisms against CAMPs. These resistance mechanisms include decreased affinity to CAMPs by substitution of anionic cell surface constituents with cationic molecules; biosynthesis and crosslinking of cell envelope components; external trapping mechanisms that bind or neutralize the CAMPs by direct secretion of proteins, or the release of CAMPs binding molecules from the host cell surface; membrane efflux pumps; and production of peptidases.

Interactions and regulation (reference wiring, genes placed by orthology):
- lpxA activates KDO2-lipid A.

Genes:
- lpxA (ACSTS3_06555): UDP-N-acetylglucosamine acyltransferase [K00677; EC 2.3.1.129]
